# RNA processing > RNA 3'-end processing > mRNA polyadenylation > Cleavage and Polyadenylation Specificity Factor (CPSF) complex > component CPSF160/Yhh1

Organism: Citrus clementina
Source: MapMan bin assignment (PLAZA 5.0)

Genes assigned to this bin (1):
- LOC18032672 (cleavage and polyadenylation specificity factor subunit 1)

Identifier: 16.3.1.2.1
Parent bin: RNA processing > RNA 3'-end processing > mRNA polyadenylation > Cleavage and Polyadenylation Specificity Factor (CPSF) complex
